# LAIR1
Organism: Equus caballus

Receptors in cell-cell communication lists:
- LOC100054321: listed by ConnectomeDB2025; inferred from the human pair; PMID 19283782